A KEGG organism pathway
Organism: Planococcus dechangensis (Prokaryotes > Bacteria > Bacilli > Planococcus)
The steps and any description are KEGG's general ones. This genome's genes are matched to them by orthology.

## Reactions
- 2-(1,2-Epoxy-1,2-dihydrophenyl)acetyl-CoA <=> 2-Oxepin-2(3H)-ylideneacetyl-CoA (R09837, EC 5.3.3.18). Catalysed by 2-(1,2-epoxy-1,2-dihydrophenyl)acetyl-CoA isomerase: H1Q58_05300.
- 3-Oxo-5,6-dehydrosuberyl-CoA => 5-Carboxy-2-pentenoyl-CoA. 3-Oxo-5,6-dehydrosuberyl-CoA + CoA <=> 5-Carboxy-2-pentenoyl-CoA + Acetyl-CoA (R09839, EC 2.3.1.223). Catalysed by 2-(1,2-epoxy-1,2-dihydrophenyl)acetyl-CoA isomerase: H1Q58_05300.
- (3S)-3-Hydroxyadipyl-CoA => 3-Oxoadipyl-CoA. (3S)-3-Hydroxyadipyl-CoA + NAD+ <=> 3-Oxoadipyl-CoA + NADH + H+ (R06941, EC 1.1.1.157). Catalysed by 3-hydroxybutyryl-CoA dehydrogenase: H1Q58_12665, H1Q58_13265.
- Phenylacetyl-CoA => Phenylacetic acid. Phenylacetyl-CoA + H2O <=> Phenylacetic acid + CoA (R09840, EC 3.1.2.-). Catalysed by acyl-CoA thioesterase: H1Q58_01035.
- Phenylpyruvate <=> L-Phenylalanine. L-Phenylalanine + 2-Oxoglutarate <=> Phenylpyruvate + L-Glutamate (R00694, EC 2.6.1.1, 2.6.1.9). Catalysed by aspartate aminotransferase: H1Q58_09220; histidinol-phosphate aminotransferase: H1Q58_01550.
- D-Phenylalanine <=> Phenylpyruvate. D-Phenylalanine + 2-Oxoglutarate <=> Phenylpyruvate + D-Glutamate (R01582, EC 2.6.1.21). Catalysed by D-alanine transaminase: dat (H1Q58_06285).
- 2-Phenylacetamide => Phenylacetic acid. 2-Phenylacetamide + H2O <=> Phenylacetic acid + Ammonia (R02540, EC 3.5.1.4). Catalysed by amidase: H1Q58_03465, H1Q58_04780, H1Q58_14295, H1Q58_15645.
- L-Phenylalanine => 2-Phenylacetamide. L-Phenylalanine + Oxygen <=> 2-Phenylacetamide + CO2 (R00698, EC 1.11.1.21). Catalysed by catalase-peroxidase: katG (H1Q58_16005).

This pathway is Phenylalanine metabolism - Planococcus dechangensis.
KEGG pathway pdec00360
Class: Metabolism > Amino acid metabolism
